Organism: Rhodothermus profundi. Proteins placed by automatic annotation (unreviewed entries).

Sub-pathway: N(2)-acetyl-L-ornithine from L-glutamate
Step 2 of 4: acetylglutamate kinase (EC 2.7.2.8). Genes: argB (SAMN04488087_0174, A0A1M6PGD6)
  N-acetyl-L-glutamate + ATP = N-acetyl-L-glutamyl 5-phosphate + ADP [RHEA:14629]
Step 3 of 4: N-acetyl-gamma-glutamyl-phosphate reductase (EC 1.2.1.38). Genes: argC (SAMN04488087_0177, A0A1M6PGS1)
  N-acetyl-L-glutamate 5-semialdehyde + phosphate + NADP(+) = N-acetyl-L-glutamyl 5-phosphate + NADPH + H(+) [RHEA:21588]

Sub-pathway: carbamoyl phosphate from bicarbonate
Step 1 of 1: carbamoyl-phosphate synthase (glutamine-hydrolyzing) (EC 6.3.5.5). Genes: carA (SAMN04488087_0271, A0A1M6PPU9)
  hydrogencarbonate + L-glutamine + 2 ATP + H2O = carbamoyl phosphate + L-glutamate + 2 ADP + phosphate + 2 H(+) [RHEA:18633]
  L-glutamine + H2O = L-glutamate + NH4(+) [RHEA:15889]

Sub-pathway: L-arginine from L-ornithine and carbamoyl phosphate
Step 2 of 3: argininosuccinate synthase (EC 6.3.4.5). Genes: argG (SAMN04488087_0179, A0A1M6PGT4)
  L-citrulline + L-aspartate + ATP = 2-(N(omega)-L-arginino)succinate + AMP + diphosphate + H(+) [RHEA:10932]
Step 3 of 3: argininosuccinate lyase (EC 4.3.2.1). Genes: argH (SAMN04488087_2242, A0A1M6W9M1)
  2-(N(omega)-L-arginino)succinate = fumarate + L-arginine [RHEA:24020]

Pathway: L-arginine biosynthesis (amino-acid biosynthesis) in Rhodothermus profundi.
